One subsystem of EMBL GEMs Desulfonatronum lacustre DSM 10312, a genome-scale metabolic model of Desulfonatronum lacustre DSM 10312: 73 reactions and 32 genes.
The model file names no subsystems; reactions are grouped by the subsystem or pathway that their identifiers have in BiGG, VMH, KEGG or MetaCyc, so a group may be only a fragment of its pathway.

reaction | equation | compartment | EC | gene rule | PMID
3-deoxy -D-manno-octulosonic -acid 8-phosphate synthase | D-Arabinose 5-phosphate + H2O + Phosphoenolpyruvate -> 3-Deoxy-D-manno-octulosonate 8-phosphate + Phosphate | cytosol | 2.5.1.55 | WP_035261936.1 | -
3-deoxy-manno-octulosonate-8-phosphatase | H2O + 3-Deoxy-D-manno-octulosonate 8-phosphate -> 3-Deoxy-D-manno-2-octulosonate + Phosphate | cytosol | 3.1.3.45 | WP_028573184.1 | -
3-deoxy-manno-octulosonate cytidylyltransferase | CTP + 3-Deoxy-D-manno-2-octulosonate -> CMP-3-deoxy-D-manno-octulosonate + Diphosphate | cytosol | 2.7.7.38 | WP_028571361.1 | -
3-deoxy-D-manno-octulosonic acid transferase | CMP-3-deoxy-D-manno-octulosonate + 2,3,2'3'-Tetrakis(beta-hydroxymyristoyl)-D-glucosaminyl-1,6-beta-D-glucosamine 1,4'-bisphosphate -> CMP + H+ + KDO-lipid IV(A) | cytosol | 2.4.99.12 | WP_028572586.1 | -
3-deoxy-D-manno-octulosonic acid transferase | CMP-3-deoxy-D-manno-octulosonate + KDO-lipid IV(A) -> CMP + H+ + KDO(2)-lipid IV(A) | cytosol | 2.4.99.13 | WP_028572586.1 | -
Endotoxin Synthesis (lauroyl transferase) | Dodecanoyl-ACP (n-C12:0ACP) + KDO(2)-lipid IV(A) -> Acyl carrier protein + KDO(2)-lipid IV(A) with laurate | cytosol | 2.3.1.241 | WP_028571540.1 | -
UDP-N-acetylglucosamine acyltransferase | (R)-3-Hydroxytetradecanoyl-[acyl-carrier protein] + UDP-N-acetyl-D-glucosamine <-> Acyl carrier protein + UDP-3-O-(3-hydroxytetradecanoyl)-N-acetylglucosamine | cytosol | 2.3.1.129 | WP_028573179.1 or (WP_028570982.1 and WP_028573179.1) | -
UDP-2-N-acetylglucose-2,3-diamine acyltransferase | (R)-3-Hydroxytetradecanoyl-[acyl-carrier protein] + UDP-2-N-acetylglucose-2,3-diamine <-> Acyl carrier protein + H+ + UDP-3-N-(3-hydroxytetradecanoyl)-2-N-acetylglucosediamine | cytosol | - | WP_028573179.1 | -
UDP-3-N-2-N-acetylglucosediamine deacetylase | H2O + UDP-3-N-(3-hydroxytetradecanoyl)-2-N-acetylglucosediamine -> Acetate + UDP-3-N-(3-hydroxytetradecanoyl)-glucose-2,3-diamine | cytosol | - | - | -
UDP-3-N-(3-hydroxymyristoyl)glucosediamine 2-N-acyltransferase | (R)-3-Hydroxytetradecanoyl-[acyl-carrier protein] + UDP-3-N-(3-hydroxytetradecanoyl)-glucose-2,3-diamine -> Acyl carrier protein + H+ + UDP-2,3-bis(3-hydroxytetradecanoyl)glucosediamine | cytosol | - | WP_028573177.1 | -
Lipid A disaccaride synthase (glucosediaminyl) | 2,3-Bis(3-hydroxytetradecanoyl)-beta-D-glucosediamine 1-phosphate + UDP-2,3-bis(3-hydroxytetradecanoyl)glucosediamine -> H+ + UDP + Lipid A Disaccharide (glucosediaminyl) | cytosol | - | WP_035261217.1 | -
Tetraacyldisaccharide 4'kinase (glucosediaminyl) | ATP + Lipid A Disaccharide (glucosediaminyl) -> ADP + H+ + 2,3,2'3'-Tetrakis(beta-hydroxymyristoyl)-D-glucosaminyl-1,6-beta-D-glucosediaminyl 1,4'-bisphosphate | cytosol | - | WP_051434297.1 | -
3-deoxy-D-manno-octulosonic acid transferase (glucosediaminyl) | CMP-3-deoxy-D-manno-octulosonate + 2,3,2'3'-Tetrakis(beta-hydroxymyristoyl)-D-glucosaminyl-1,6-beta-D-glucosediaminyl 1,4'-bisphosphate -> CMP + H+ + KDO-lipid IV(A) (glucosediaminyl) | cytosol | - | WP_028572586.1 | -
3-deoxy-D-manno-octulosonic acid transferase (glucosediaminyl) | CMP-3-deoxy-D-manno-octulosonate + KDO-lipid IV(A) (glucosediaminyl) -> CMP + H+ + KDO(2)-lipid IV(A) (glucosediaminyl) | cytosol | - | WP_028572586.1 | -
Endotoxin Synthesis (lauroyl transferase) (glucosediaminyl) | Dodecanoyl-ACP (n-C12:0ACP) + KDO(2)-lipid IV(A) (glucosediaminyl) -> Acyl carrier protein + KDO(2)-lipid IV(A) with laurate (glucosediaminyl) | cytosol | - | WP_028571540.1 | -
Endotoxin Synthesis (myristoyl transferase) (glucosediaminyl) | Myristoyl-ACP (n-C14:0ACP) + KDO(2)-lipid IV(A) with laurate (glucosediaminyl) -> Acyl carrier protein + KDO(2)-lipid (A) (glucosediaminyl) | cytosol | - | - | -
Heptosyltransferase I (LPS core synthesis) (glucosediaminyl) | ADP-L-glycero-D-manno-heptose + KDO(2)-lipid (A) (glucosediaminyl) -> ADP + H+ + Heptosyl-kdo2-lipidA (glucosediaminyl) | cytosol | - | WP_028573336.1 | -
Heptosyltransferase II (LPS core synthesis) (glucosediaminyl) | ADP-L-glycero-D-manno-heptose + Heptosyl-kdo2-lipidA (glucosediaminyl) -> ADP + H+ + Heptosyl-heptosyl-kdo2-lipidA (glucosediaminyl) | cytosol | - | WP_028572934.1 | -
Glucosyltransferase (LPS core synthesis) (glucosediamine) (glucosyl-(1->4Hep1)-heptosyl-(1->3)-heptosyl-(1->5)-kdo2-lipidA) | UDPglucose + Heptosyl-heptosyl-kdo2-lipidA (glucosediaminyl) -> H+ + UDP + Glucosyl-heptosyl-heptosyl-kdo2-lipidA (glucosediamine) | cytosol | - | WP_035263366.1 | -
Heptosyltransferase (LPS core synthesis) (glucosediamine) (heptosyl-(1->3Hep2)-glucosyl-(1->4Hep1)-heptosyl-(1->3)-heptosyl-(1->5)-kdo2-lipidA) | ADP-L-glycero-D-manno-heptose + Glucosyl-heptosyl-heptosyl-kdo2-lipidA (glucosediamine) -> ADP + H+ + Heptosyl-glucosyl-heptosyl-heptosyl-kdo2-lipidA (glucosediamine) | cytosol | - | - | -
Geobacter metallireucens modelified lipid A transport via ABC system (periplasm) | ATP [cytosol] + H2O [cytosol] + Heptosyl-glucosyl-heptosyl-heptosyl-kdo2-lipidA (glucosediamine) [cytosol] -> ADP [cytosol] + H+ [cytosol] + Phosphate [cytosol] + Heptosyl-glucosyl-heptosyl-heptosyl-kdo2-lipidA (glucosediamine) [periplasm] | several | - | WP_028572584.1 | -
4-amino-4-deoxy-L-arabinotransferase (LPS lipid A modification, periplasmic face of membrane)) | Undecaprenyl phosphate-4-amino-4-deoxy-L-arabinose + Heptosyl-glucosyl-heptosyl-heptosyl-kdo2-lipidA (glucosediamine) -> Undecaprenyl phosphate + 4-Amino-4-deoxy-L-arabinose modified core oligosaccharide lipid A (G. metallireducens, variant 2) | periplasm | - | WP_051434485.1 | -
G. metallireducens core lipid A transport via ABC system (periplasm to extracellular) | ATP [cytosol] + H2O [cytosol] + 4-Amino-4-deoxy-L-arabinose modified core oligosaccharide lipid A (G. metallireducens, variant 2) [periplasm] -> ADP [cytosol] + H+ [cytosol] + Phosphate [cytosol] + 4-Amino-4-deoxy-L-arabinose modified core oligosaccharide lipid A (G. metallireducens, variant 2) [extracellular space] | several | - | - | -
Undecaprenyl phosphate transport (cytoplasm to periplasm) | Undecaprenyl phosphate [periplasm] -> Undecaprenyl phosphate [cytosol] | several | - | - | -
UDP-N-2,N-3-di-(3-hydroxyacyl)glucosediamine pyrophosphatase | H2O + UDP-2,3-bis(3-hydroxytetradecanoyl)glucosediamine -> 2 H+ + UMP + 2,3-Bis(3-hydroxytetradecanoyl)-beta-D-glucosediamine 1-phosphate | cytosol | - | - | -
UDP-3-O-acetylglucosamine deacetylase | H2O + UDP-3-O-(3-hydroxytetradecanoyl)-N-acetylglucosamine -> Acetate + UDP-3-O-(3-hydroxytetradecanoyl)-D-glucosamine | cytosol | 3.5.1.108 | WP_028573235.1 | -
UDP-3-O-(3-hydroxymyristoyl)glucosamine acyltransferase | (R)-3-Hydroxytetradecanoyl-[acyl-carrier protein] + UDP-3-O-(3-hydroxytetradecanoyl)-D-glucosamine -> Acyl carrier protein + H+ + UDP-2,3-bis(3-hydroxytetradecanoyl)glucosamine | cytosol | 2.3.1.191 | WP_028573177.1 | -
Lipid A disaccaride synthase | 2,3-Bis(3-hydroxytetradecanoyl)-beta-D-glucosaminyl 1-phosphate + UDP-2,3-bis(3-hydroxytetradecanoyl)glucosamine -> H+ + Lipid A Disaccharide + UDP | cytosol | 2.4.1.182 | WP_035261217.1 | -
Tetraacyldisaccharide 4'kinase | ATP + Lipid A Disaccharide -> ADP + H+ + 2,3,2'3'-Tetrakis(beta-hydroxymyristoyl)-D-glucosaminyl-1,6-beta-D-glucosamine 1,4'-bisphosphate | cytosol | 2.7.1.130 | WP_051434297.1 | -
UDP-sugar hydrolase | H2O + UDP-2,3-bis(3-hydroxytetradecanoyl)glucosamine -> 2 H+ + 2,3-Bis(3-hydroxytetradecanoyl)-beta-D-glucosaminyl 1-phosphate + UMP | cytosol | 3.6.1.54 | - | -
Endotoxin Synthesis (myristoyl transferase) | KDO(2)-lipid IV(A) with laurate + Myristoyl-ACP (n-C14:0ACP) -> Acyl carrier protein + KDO(2)-lipid (A) | cytosol | 2.3.1.243 | - | -
Heptosyltransferase I (LPS core synthesis) | ADP-L-glycero-D-manno-heptose + KDO(2)-lipid (A) -> ADP + H+ + Heptosyl-kdo2-lipidA | cytosol | 2.4 | WP_028573336.1 or WP_084032219.1 | -
Heptosyltransferase II (LPS core synthesis) | ADP-L-glycero-D-manno-heptose + Heptosyl-kdo2-lipidA -> ADP + H+ + Heptosyl-heptosyl-kdo2-lipidA | cytosol | 2 | WP_028572934.1 or WP_028573183.1 | -
Glucosyltransferase (LPS core synthesis) (glucosyl-(1->4Hep1)-heptosyl-(1->3)-heptosyl-(1->5)-kdo2-lipidA) | Heptosyl-heptosyl-kdo2-lipidA + UDPglucose -> H+ + UDP + Glucosyl-heptosyl-heptosyl-kdo2-lipidA | cytosol | - | WP_035263366.1 | -
Heptosyltransferase (LPS core synthesis) (heptosyl-(1->3Hep2)-glucosyl-(1->4Hep1)-heptosyl-(1->3)-heptosyl-(1->5)-kdo2-lipidA) | ADP-L-glycero-D-manno-heptose + Glucosyl-heptosyl-heptosyl-kdo2-lipidA -> ADP + H+ + Heptosyl-glucosyl-heptosyl-heptosyl-kdo2-lipidA | cytosol | - | - | -
Geobacter metallireucens modelified lipid A transport via ABC system (periplasm) | ATP [cytosol] + H2O [cytosol] + Heptosyl-glucosyl-heptosyl-heptosyl-kdo2-lipidA [cytosol] -> ADP [cytosol] + H+ [cytosol] + Phosphate [cytosol] + Heptosyl-glucosyl-heptosyl-heptosyl-kdo2-lipidA [periplasm] | several | - | WP_028572584.1 | -
4-amino-4-deoxy-L-arabinotransferase (LPS lipid A modification, periplasmic face of membrane)) | Undecaprenyl phosphate-4-amino-4-deoxy-L-arabinose + Heptosyl-glucosyl-heptosyl-heptosyl-kdo2-lipidA -> Undecaprenyl phosphate + 4-Amino-4-deoxy-L-arabinose modified core oligosaccharide lipid A (G. metallireducens, variant 1) | periplasm | - | WP_051434485.1 | -
G. metallireducens core lipid A transport via ABC system (periplasm to extracellular) | ATP [cytosol] + H2O [cytosol] + 4-Amino-4-deoxy-L-arabinose modified core oligosaccharide lipid A (G. metallireducens, variant 1) [periplasm] -> ADP [cytosol] + H+ [cytosol] + Phosphate [cytosol] + 4-Amino-4-deoxy-L-arabinose modified core oligosaccharide lipid A (G. metallireducens, variant 1) [extracellular space] | several | - | - | -
LPS heptose kinase I (LPS core synthesis) | ATP + Heptosyl-heptosyl-kdo2-lipidA -> ADP + H+ + Phospho-heptosyl-heptosyl-kdo2-lipidA | cytosol | - | - | -
Heptosyltransferase III (LPS core synthesis) | ADP-L-glycero-D-manno-heptose + Phospho-heptosyl-heptosyl-kdo2-lipidA -> ADP + H+ + Heptosyl-phospho-heptosyl-heptosyl-kdo2-lipidA | cytosol | - | WP_028573330.1 | -
LPS heptose kinase II (LPS core synthesis) | ATP + Heptosyl-phospho-heptosyl-heptosyl-kdo2-lipidA -> ADP + H+ + Phospho-heptosyl-phospho-heptosyl-heptosyl-kdo2-lipidA | cytosol | - | - | -
3-deoxy-D-manno-octulosonic acid transferase III (LPS core biosynthesis) | CMP-3-deoxy-D-manno-octulosonate + Phospho-heptosyl-phospho-heptosyl-heptosyl-kdo2-lipidA -> CMP + H+ + Kdo-phospho-heptosyl-phospho-heptosyl-heptosyl-kdo2-lipidA | cytosol | - | - | -
Rhamnosyltransferase I (LPS core biosynthesis) | DTDP-L-rhamnose + Kdo-phospho-heptosyl-phospho-heptosyl-heptosyl-kdo2-lipidA -> DTDP + H+ + Inner core oligosaccharide lipid A (E coli) | cytosol | - | - | -
Glucosyltransferase I (LPS core synthesis) | Inner core oligosaccharide lipid A (E coli) + UDPglucose -> Glucosyl-inner core oligosaccharide lipid A + H+ + UDP | cytosol | - | WP_084032119.1 | -
Galactosyltransferase I (LPS core synthesis) | Glucosyl-inner core oligosaccharide lipid A + UDPglucose -> Galactosyl-glucosyl-inner core oligosaccharide lipid A + H+ + UDP | cytosol | - | WP_084031798.1 | -
Glucosyltransferase II (LPS core synthesis) | Galactosyl-glucosyl-inner core oligosaccharide lipid A + UDPglucose -> Glucosyl-galactosyl-glucosyl-inner core oligosaccharide lipid A + H+ + UDP | cytosol | - | - | -
Glucosyltransferase III (LPS core synthesis) | Glucosyl-galactosyl-glucosyl-inner core oligosaccharide lipid A + UDPglucose -> Glucosyl-glucosyl-galactosyl-glucosyl-inner core oligosaccharide lipid A + H+ + UDP | cytosol | - | - | -
Heptosyltransferase IV (LPS core synthesis) | ADP-L-glycero-D-manno-heptose + Glucosyl-glucosyl-galactosyl-glucosyl-inner core oligosaccharide lipid A -> ADP + Core oligosaccharide lipid A + H+ | cytosol | 2.4.1.56 | - | -
Core oligosaccharide lipid A transport via ABC system (periplasm) | ATP [cytosol] + Core oligosaccharide lipid A [cytosol] + H2O [cytosol] -> ADP [cytosol] + H+ [cytosol] + Phosphate [cytosol] + Core oligosaccharide lipid A [periplasm] | several | - | WP_051434559.1 or WP_051434560.1 | -
Core oligosaccharide lipid A transport via vector (periplasm to extracellular) | Core oligosaccharide lipid A [periplasm] -> Core oligosaccharide lipid A [extracellular space] | several | - | - | -
O16 anitgen (x4) ligase (periplasm) | Core oligosaccharide lipid A + (O16 antigen)x4 undecaprenyl diphosphate -> H+ + (O16 antigen)x4 core oligosaccharide lipid A + Undecaprenyl diphosphate | periplasm | - | - | -
O16 antigen (x4) core oligosaccharide lipid A transport (periplasm to extracellular) | (O16 antigen)x4 core oligosaccharide lipid A [periplasm] -> (O16 antigen)x4 core oligosaccharide lipid A [extracellular space] | several | - | - | -
Lipid A transport via ABC system (periplasm) | ATP [cytosol] + H2O [cytosol] + KDO(2)-lipid (A) [cytosol] -> ADP [cytosol] + H+ [cytosol] + Phosphate [cytosol] + KDO(2)-lipid (A) [periplasm] | several | - | WP_028572584.1 or WP_051434559.1 or WP_051434560.1 | -
Phosphoethanolamine transferase (c-C16:1) | KDO(2)-lipid (A) + Phosphatidylethanolamine (dihexadec-9enoyl, n-C16:1) -> 1,2-Diacyl-sn-glycerol (dihexadec-9-enoyl, n-C16:1) + Phosphoethanolamine KDO(2)-lipid (A) | periplasm | - | - | -
Phosphoethanolamine lipid A transport via vector (periplasm to extracellular) | Phosphoethanolamine KDO(2)-lipid (A) [periplasm] -> Phosphoethanolamine KDO(2)-lipid (A) [extracellular space] | several | - | - | -
Rhamanosyl-N-acetylglucosamyl-undecaprenyl diphosphate O-acetyltransferase (LPS O16 antigen biosynthesis) | Acetyl-CoA + Rhamanosyl-N-acetylglucosamyl-undecaprenyl diphosphate -> O-acetyl-rhamanosyl-N-acetylglucosamyl-undecaprenyl diphosphate + CoA | cytosol | - | - | -
Glucosyltransferase I (LPS O16 antigen biosynthesis) | O-acetyl-rhamanosyl-N-acetylglucosamyl-undecaprenyl diphosphate + UDPglucose -> Glucosyl-O-acetyl-rhamanosyl-N-acetylglucosamyl-undecaprenyl diphosphate + H+ + UDP | cytosol | - | - | -
Galactofuranosyltransferase (LPS O16 antigen biosynthesis) | Glucosyl-O-acetyl-rhamanosyl-N-acetylglucosamyl-undecaprenyl diphosphate + UDP-D-galacto-1,4-furanose -> Galactofuranosyl-glucosyl-O-acetyl-rhamanosyl-N-acetylglucosamyl-undecaprenyl diphosphate + H+ + UDP | cytosol | - | - | -
Glucosyltransferase II (LPS O16 antigen biosynthesis) | Galactofuranosyl-glucosyl-O-acetyl-rhamanosyl-N-acetylglucosamyl-undecaprenyl diphosphate + UDPglucose -> H+ + O16 antigen undecaprenyl diphosphate + UDP | cytosol | - | - | -
O16 antigen (flippase, cytoplasm to periplasm) | O16 antigen undecaprenyl diphosphate [cytosol] -> O16 antigen undecaprenyl diphosphate [periplasm] | several | - | - | -
O16 antigen polymerase (periplasm) | 2 O16 antigen undecaprenyl diphosphate -> H+ + (O16 antigen)x2 undecaprenyl diphosphate + Undecaprenyl diphosphate | periplasm | - | - | -
O16 antigen polymerase (periplasm) | (O16 antigen)x2 undecaprenyl diphosphate + O16 antigen undecaprenyl diphosphate -> H+ + (O16 antigen)x3 undecaprenyl diphosphate + Undecaprenyl diphosphate | periplasm | - | - | -
O16 antigen polymerase (periplasm) | (O16 antigen)x3 undecaprenyl diphosphate + O16 antigen undecaprenyl diphosphate -> H+ + (O16 antigen)x4 undecaprenyl diphosphate + Undecaprenyl diphosphate | periplasm | - | - | -
Sedoheptulose 7-phosphate isomerase | Sedoheptulose 7-phosphate -> D-Glycero-D-manno-heptose 7-phosphate | cytosol | 5.3.1.28 | WP_051434878.1 | -
D-glycero-D-manno-heptose 7-phosphate kinase | ATP + D-Glycero-D-manno-heptose 7-phosphate -> ADP + D-Glycero-D-manno-heptose 1,7-bisphosphate + H+ | cytosol | - | WP_028573201.1 or WP_035261772.1 or WP_051434700.1 | -
D-glycero-D-manno-heptose 1,7-bisphosphate phosphatase | D-Glycero-D-manno-heptose 1,7-bisphosphate + H2O -> D-Glycero-D-manno-heptose 1-phosphate + Phosphate | cytosol | - | WP_035261487.1 or WP_084031792.1 | -
D-glycero-D-manno-hepose 1-phosphate adenyltransferase | ATP + D-Glycero-D-manno-heptose 1-phosphate + H+ -> ADP-D-glycero-D-manno-heptose + Diphosphate | cytosol | 2.7.7.70 | WP_028573201.1 or WP_035261772.1 or WP_051434700.1 | -
ADP-D-glycero-D-manno-heptose epimerase | ADP-D-glycero-D-manno-heptose -> ADP-L-glycero-D-manno-heptose | cytosol | 5.1.3.20 | WP_028573031.1 | -
UDP-N-acetylglucosamine 3-dehydrogenase, NAD-dependent | NAD+ + UDP-N-acetyl-D-glucosamine <-> H+ + NADH + UDP-2-acetamido-2-deoxy-alpha-D-ribo-hexopyranos-3-ulose | cytosol | - | WP_051434288.1 | -
UDP-2-acetamido-2-deoxy-alpha-D-ribo-hexopyranos-3-ulose 3-aminotransferase | L-Glutamate + UDP-2-acetamido-2-deoxy-alpha-D-ribo-hexopyranos-3-ulose <-> 2-Oxoglutarate + UDP-2-N-acetylglucose-2,3-diamine | cytosol | - | WP_051434831.1 | -
UDP-4''-ketopentose:UDP-4-amino-4-deoxy-L-arabinose aminotransferase | L-Glutamate + UDP-4-keto-pyranose <-> 2-Oxoglutarate + Uridine 5''-diphospho-{beta}-4-deoxy-4-amino-L-arabinose | cytosol | 2.6.1.87 | - | -
UDP-glucuronate C-4'' decarboxylase | NAD+ + UDP-D-glucuronate -> CO2 + NADH + UDP-4-keto-pyranose | cytosol | 1.1.1.305 | - | -
Transport (cytoplasm to periplasm) | Undecaprenyl phosphate-4-amino-4-deoxy-L-arabinose [cytosol] -> Undecaprenyl phosphate-4-amino-4-deoxy-L-arabinose [periplasm] | several | - | - | -

Subsystem: Lipopolysaccharide Biosynthesis / Recycling